Organism: Thermosinus thermophiluss DSM 23256. Proteins placed by automatic annotation (unreviewed entries).

Sub-pathway: CMP-3-deoxy-D-manno-octulosonate from 3-deoxy-D-manno-octulosonate and CTP
Step 1 of 1: 3-deoxy-manno-octulosonate cytidylyltransferase (EC 2.7.7.38). Genes: kdsB (SAMN05660235_02528, A0A1G7NE01)
  3-deoxy-alpha-D-manno-oct-2-ulosonate + CTP = CMP-3-deoxy-beta-D-manno-octulosonate + diphosphate [RHEA:23448]

Pathway: CMP-3-deoxy-D-manno-octulosonate biosynthesis (nucleotide-sugar biosynthesis) in Thermosinus thermophiluss DSM 23256.
